A KEGG organism pathway
Organism: Talaromyces rugulosus (Eukaryotes > Fungi > Ascomycetes > Eurotiomycetes)
The steps and any description are KEGG's general ones. This genome's genes are matched to them by orthology.

Reaction sequence 1:
Step 1: beta-D-Glucose 6-phosphate => D-Glucono-1,5-lactone 6-phosphate. beta-D-Glucose 6-phosphate + NADP+ <=> D-Glucono-1,5-lactone 6-phosphate + NADPH + H+ (R02736, EC 1.1.1.363, 1.1.1.49). Catalysed by glucose-6-phosphate 1-dehydrogenase: TRUGW13939_04541. Alternatively: beta-D-Glucose 6-phosphate + NAD+ <=> D-Glucono-1,5-lactone 6-phosphate + NADH + H+ (R10907, EC 1.1.1.363). Catalysed by glucose-6-phosphate 1-dehydrogenase: TRUGW13939_04541.
Step 2: D-Glucono-1,5-lactone 6-phosphate => 6-Phospho-D-gluconate. D-Glucono-1,5-lactone 6-phosphate + H2O <=> 6-Phospho-D-gluconate (R02035, EC 3.1.1.31). Catalysed by 6-phosphogluconolactonase: TRUGW13939_00370.
Step 3: 6-Phospho-D-gluconate => D-Ribulose 5-phosphate. 6-Phospho-D-gluconate + NADP+ <=> D-Ribulose 5-phosphate + CO2 + NADPH + H+ (R01528, EC 1.1.1.44). Catalysed by 6-phosphogluconate dehydrogenase: TRUGW13939_06452, TRUGW13939_06545. Alternatively: 6-Phospho-D-gluconate + NAD+ <=> D-Ribulose 5-phosphate + CO2 + NADH + H+ (R10221, EC 1.1.1.343). Catalysed by 6-phosphogluconate dehydrogenase: TRUGW13939_06452, TRUGW13939_06545.
Step 4: D-Ribulose 5-phosphate <=> D-Xylulose 5-phosphate (R01529, EC 5.1.3.1). Catalysed by ribulose-phosphate 3-epimerase: TRUGW13939_10933.
Step 5: From the product of step 3: D-Ribulose 5-phosphate <=> D-Ribose 5-phosphate. D-Ribose 5-phosphate <=> D-Ribulose 5-phosphate (R01056, EC 5.3.1.6). Catalysed by ribose 5-phosphate isomerase A: TRUGW13939_05250; ribose 5-phosphate isomerase B: TRUGW13939_07774.
Step 6: D-Ribose 5-phosphate + D-Xylulose 5-phosphate <=> Sedoheptulose 7-phosphate + D-Glyceraldehyde 3-phosphate. Sedoheptulose 7-phosphate + D-Glyceraldehyde 3-phosphate <=> D-Ribose 5-phosphate + D-Xylulose 5-phosphate (R01641, EC 2.2.1.1). Catalysed by transketolase: TRUGW13939_09385.
Step 7: Sedoheptulose 7-phosphate + D-Glyceraldehyde 3-phosphate <=> D-Erythrose 4-phosphate + D-Fructose 6-phosphate (R08575, EC 2.2.1.2). Catalysed by transaldolase: TRUGW13939_10667, TRUGW13939_05347.
Step 8: D-Erythrose 4-phosphate + D-Xylulose 5-phosphate <=> D-Fructose 6-phosphate + D-Glyceraldehyde 3-phosphate. D-Fructose 6-phosphate + D-Glyceraldehyde 3-phosphate <=> D-Erythrose 4-phosphate + D-Xylulose 5-phosphate (R01067, EC 2.2.1.1). Catalysed by transketolase: TRUGW13939_09385.
Step 9: D-Fructose 6-phosphate <=> alpha-D-Glucose 6-phosphate. alpha-D-Glucose 6-phosphate <=> D-Fructose 6-phosphate (R13199, EC 5.3.1.9). Catalysed by glucose-6-phosphate isomerase: TRUGW13939_01874.
Step 10: alpha-D-Glucose 6-phosphate <=> beta-D-Glucose 6-phosphate (R02739, EC 5.3.1.9). Catalysed by glucose-6-phosphate isomerase: TRUGW13939_01874.

Reaction sequence 2 (genes listed for only part of it):
Step 1: D-Ribulose 5-phosphate + Formaldehyde <=> D-arabino-Hex-3-ulose 6-phosphate. Reaction R05338. No gene is listed for this step.
Step 2: D-arabino-Hex-3-ulose 6-phosphate <=> D-Fructose 6-phosphate. Reaction R05339. No gene is listed for this step.
Step 3: D-Fructose 6-phosphate => D-Fructose 1,6-bisphosphate. ATP + D-Fructose 6-phosphate <=> ADP + D-Fructose 1,6-bisphosphate (R00756, EC 2.7.1.11). Catalysed by 6-phosphofructokinase 1: TRUGW13939_07397.
Step 4: D-Fructose 1,6-bisphosphate <=> D-Glyceraldehyde 3-phosphate. D-Fructose 1,6-bisphosphate <=> Glycerone phosphate + D-Glyceraldehyde 3-phosphate (R01068, EC 4.1.2.13). Catalysed by fructose-bisphosphate aldolase, class II: TRUGW13939_04041, TRUGW13939_06750.

Further reactions:
D-Ribose 5-phosphate <=> 5-Phospho-alpha-D-ribose 1-diphosphate. ATP + D-Ribose 5-phosphate <=> AMP + 5-Phospho-alpha-D-ribose 1-diphosphate (R01049, EC 2.7.6.1). Catalysed by ribose-phosphate pyrophosphokinase: TRUGW13939_00258, TRUGW13939_02774, TRUGW13939_04461, TRUGW13939_06970.
D-Xylulose 5-phosphate => D-Glyceraldehyde 3-phosphate. D-Xylulose 5-phosphate + Orthophosphate <=> Acetyl phosphate + D-Glyceraldehyde 3-phosphate + H2O (R01621, EC 4.1.2.9). Catalysed by xylulose-5-phosphate/fructose-6-phosphate phosphoketolase: TRUGW13939_03827, TRUGW13939_04735.
D-Fructose 1,6-bisphosphate => D-Fructose 6-phosphate. D-Fructose 1,6-bisphosphate + H2O <=> D-Fructose 6-phosphate + Orthophosphate (R00762, EC 3.1.3.11). Catalysed by fructose-1,6-bisphosphatase I: TRUGW13939_02834.
alpha-D-Glucose 6-phosphate <=> beta-D-Fructose 6-phosphate (R02740, EC 5.3.1.9). Catalysed by glucose-6-phosphate isomerase: TRUGW13939_01874.
D-Gluconic acid => 6-Phospho-D-gluconate. ATP + D-Gluconic acid <=> ADP + 6-Phospho-D-gluconate (R01737, EC 2.7.1.12). Catalysed by gluconokinase: TRUGW13939_02907.
D-Glucono-1,5-lactone => D-Gluconic acid. D-Glucono-1,5-lactone + H2O <=> D-Gluconic acid (R01519, EC 3.1.1.17). Catalysed by gluconolactonase: TRUGW13939_01233, TRUGW13939_01450, TRUGW13939_06751.
D-Ribose <=> D-Ribose 5-phosphate. ATP + D-Ribose <=> ADP + D-Ribose 5-phosphate (R01051, EC 2.7.1.15). Catalysed by ribokinase: TRUGW13939_10826.
alpha-D-Ribose 1-phosphate <=> D-Ribose 5-phosphate (R01057, EC 5.4.2.2). Catalysed by phosphoglucomutase: TRUGW13939_01821, TRUGW13939_04007.
2-Deoxy-D-ribose 5-phosphate <=> D-Glyceraldehyde 3-phosphate. 2-Deoxy-D-ribose 5-phosphate <=> D-Glyceraldehyde 3-phosphate + Acetaldehyde (R01066, EC 4.1.2.4). Catalysed by deoxyribose-phosphate aldolase: TRUGW13939_09143, TRUGW13939_11115.
Deoxyribose <=> 2-Deoxy-D-ribose 5-phosphate. 2-Deoxy-D-ribose 5-phosphate + ADP <=> Deoxyribose + ATP (R02750, EC 2.7.1.15). Catalysed by ribokinase: TRUGW13939_10826.

This pathway is Pentose phosphate pathway - Talaromyces rugulosus.
KEGG pathway trg00030
Class: Metabolism > Carbohydrate metabolism

Modules complete in this genome:
Pentose phosphate pathway (Pentose phosphate cycle) (M00004)
PRPP biosynthesis, ribose-5P => PRPP (M00005)
Pentose phosphate pathway, oxidative phase, glucose-6P => ribulose-5P (M00006)
Pentose phosphate pathway, non-oxidative phase, fructose-6P => ribose-5P (M00007)
